Pathway: Fatty acid biosynthesis - Microaceticoccus formicicus
KEGG pathway mfom00061
Organism: Microaceticoccus formicicus (Prokaryotes > Bacteria > other Bacillota > Microaceticoccus)
Genes are placed on KEGG's reference pathway by orthology. The organism may not use every step.
Only part of this genome's gene assignments is listed here.
Class: Metabolism > Lipid metabolism

Fatty acid biosynthesis, elongation (module M00083, complete in this genome)
1) Acetyl-[acyl-carrier protein] + Malonyl-[acyl-carrier protein] => Acetoacetyl-[acp]. Acetyl-[acyl-carrier protein] + Malonyl-[acyl-carrier protein] <=> Acetoacetyl-[acp] + CO2 + Acyl-carrier protein (R04355, EC 2.3.1.179). Catalysed by 3-oxoacyl-[acyl-carrier-protein] synthase II: fabF (VZL98_09865).
2) Acetoacetyl-[acp] <=> (3R)-3-Hydroxybutanoyl-[acyl-carrier protein]. Reaction R04533.
3) (3R)-3-Hydroxybutanoyl-[acyl-carrier protein] <=> But-2-enoyl-[acyl-carrier protein]. (3R)-3-Hydroxybutanoyl-[acyl-carrier protein] <=> But-2-enoyl-[acyl-carrier protein] + H2O (R04428, EC 4.2.1.59). Catalysed by 3-hydroxyacyl-[acyl-carrier-protein] dehydratase: fabZ (VZL98_09860).
4) But-2-enoyl-[acyl-carrier protein] <=> Butyryl-[acp]. Reaction R04429 or R04430.
5) Butyryl-[acp] + Malonyl-[acyl-carrier protein] => 3-Oxohexanoyl-[acp]. Butyryl-[acp] + Malonyl-[acyl-carrier protein] <=> 3-Oxohexanoyl-[acp] + CO2 + Acyl-carrier protein (R04952, EC 2.3.1.179). Catalysed by 3-oxoacyl-[acyl-carrier-protein] synthase II: fabF.
6) 3-Oxohexanoyl-[acp] <=> (3R)-3-Hydroxyhexanoyl-[acyl-carrier protein]. Reaction R04953.
7) (3R)-3-Hydroxyhexanoyl-[acyl-carrier protein] <=> trans-Hex-2-enoyl-[acp]. (3R)-3-Hydroxyhexanoyl-[acyl-carrier protein] <=> trans-Hex-2-enoyl-[acp] + H2O (R04954, EC 4.2.1.59). Catalysed by 3-hydroxyacyl-[acyl-carrier-protein] dehydratase: fabZ.
8) trans-Hex-2-enoyl-[acp] <=> Hexanoyl-[acp]. Reaction R04955 or R04956.
9) Hexanoyl-[acp] + Malonyl-[acyl-carrier protein] => 3-Oxooctanoyl-[acp]. Hexanoyl-[acp] + Malonyl-[acyl-carrier protein] <=> 3-Oxooctanoyl-[acp] + CO2 + Acyl-carrier protein (R04957, EC 2.3.1.179). Catalysed by 3-oxoacyl-[acyl-carrier-protein] synthase II: fabF.
10) 3-Oxooctanoyl-[acp] <=> (3R)-3-Hydroxyoctanoyl-[acyl-carrier protein]. Reaction R04536.
11) (3R)-3-Hydroxyoctanoyl-[acyl-carrier protein] <=> trans-Oct-2-enoyl-[acp]. (3R)-3-Hydroxyoctanoyl-[acyl-carrier protein] <=> trans-Oct-2-enoyl-[acp] + H2O (R04537, EC 4.2.1.59). Catalysed by 3-hydroxyacyl-[acyl-carrier-protein] dehydratase: fabZ.
12) trans-Oct-2-enoyl-[acp] <=> Octanoyl-[acp]. Reaction R04958 or R04959.
13) Octanoyl-[acp] + Malonyl-[acyl-carrier protein] => 3-Oxodecanoyl-[acp]. Octanoyl-[acp] + Malonyl-[acyl-carrier protein] <=> 3-Oxodecanoyl-[acp] + CO2 + Acyl-carrier protein (R04960, EC 2.3.1.179). Catalysed by 3-oxoacyl-[acyl-carrier-protein] synthase II: fabF.
14) 3-Oxodecanoyl-[acp] <=> (3R)-3-Hydroxydecanoyl-[acyl-carrier protein]. Reaction R04534.
15) (3R)-3-Hydroxydecanoyl-[acyl-carrier protein] <=> trans-Dec-2-enoyl-[acp]. (3R)-3-Hydroxydecanoyl-[acyl-carrier protein] <=> trans-Dec-2-enoyl-[acp] + H2O (R04535, EC 4.2.1.59). Catalysed by 3-hydroxyacyl-[acyl-carrier-protein] dehydratase: fabZ.
16) trans-Dec-2-enoyl-[acp] <=> Decanoyl-[acp]. Reaction R04961 or R04962.
17) Decanoyl-[acp] + Malonyl-[acyl-carrier protein] => 3-Oxododecanoyl-[acp]. Decanoyl-[acp] + Malonyl-[acyl-carrier protein] <=> 3-Oxododecanoyl-[acp] + CO2 + Acyl-carrier protein (R04963, EC 2.3.1.179). Catalysed by 3-oxoacyl-[acyl-carrier-protein] synthase II: fabF.
18) 3-Oxododecanoyl-[acp] <=> (3R)-3-Hydroxydodecanoyl-[acyl-carrier protein]. Reaction R04964.
19) (3R)-3-Hydroxydodecanoyl-[acyl-carrier protein] <=> trans-Dodec-2-enoyl-[acp]. (3R)-3-Hydroxydodecanoyl-[acyl-carrier protein] <=> trans-Dodec-2-enoyl-[acp] + H2O (R04965, EC 4.2.1.59). Catalysed by 3-hydroxyacyl-[acyl-carrier-protein] dehydratase: fabZ.
20) trans-Dodec-2-enoyl-[acp] <=> Dodecanoyl-[acyl-carrier protein]. Reaction R04724 or R04725.
21) Dodecanoyl-[acyl-carrier protein] + Malonyl-[acyl-carrier protein] => 3-Oxotetradecanoyl-[acp]. Dodecanoyl-[acyl-carrier protein] + Malonyl-[acyl-carrier protein] <=> 3-Oxotetradecanoyl-[acp] + CO2 + Acyl-carrier protein (R04726, EC 2.3.1.179). Catalysed by 3-oxoacyl-[acyl-carrier-protein] synthase II: fabF.
22) 3-Oxotetradecanoyl-[acp] <=> (3R)-3-Hydroxytetradecanoyl-[acyl-carrier protein]. Reaction R04566.
23) (3R)-3-Hydroxytetradecanoyl-[acyl-carrier protein] <=> trans-Tetradec-2-enoyl-[acp]. (3R)-3-Hydroxytetradecanoyl-[acyl-carrier protein] <=> trans-Tetradec-2-enoyl-[acp] + H2O (R04568, EC 4.2.1.59). Catalysed by 3-hydroxyacyl-[acyl-carrier-protein] dehydratase: fabZ.
24) trans-Tetradec-2-enoyl-[acp] <=> Tetradecanoyl-[acp]. Reaction R04966 or R04967.
25) Tetradecanoyl-[acp] + Malonyl-[acyl-carrier protein] => 3-Oxohexadecanoyl-[acp]. Tetradecanoyl-[acp] + Malonyl-[acyl-carrier protein] <=> 3-Oxohexadecanoyl-[acp] + CO2 + Acyl-carrier protein (R04968, EC 2.3.1.179). Catalysed by 3-oxoacyl-[acyl-carrier-protein] synthase II: fabF.
26) 3-Oxohexadecanoyl-[acp] <=> (3R)-3-Hydroxypalmitoyl-[acyl-carrier protein]. Reaction R04543.
27) (3R)-3-Hydroxypalmitoyl-[acyl-carrier protein] <=> trans-Hexadec-2-enoyl-[acp]. (3R)-3-Hydroxypalmitoyl-[acyl-carrier protein] <=> trans-Hexadec-2-enoyl-[acp] + H2O (R04544, EC 4.2.1.59). Catalysed by 3-hydroxyacyl-[acyl-carrier-protein] dehydratase: fabZ.
28) trans-Hexadec-2-enoyl-[acp] <=> Hexadecanoyl-[acp]. Reaction R04969 or R04970.

Further reactions
  Acetyl-CoA <=> Malonyl-CoA. ATP + Acetyl-CoA + HCO3- <=> ADP + Orthophosphate + Malonyl-CoA (R00742, EC 6.4.1.2). Catalysed by acetyl-CoA carboxylase carboxyl transferase subunit beta: accD (VZL98_09900).
  Acyl-[acyl-carrier protein] + Malonyl-[acyl-carrier protein] => 3-Oxoacyl-[acyl-carrier protein]. Acyl-[acyl-carrier protein] + Malonyl-[acyl-carrier protein] <=> 3-Oxoacyl-[acyl-carrier protein] + CO2 + Acyl-carrier protein (R02768, EC 2.3.1.179). Catalysed by 3-oxoacyl-[acyl-carrier-protein] synthase II: fabF.
  (3R)-3-Hydroxyacyl-[acyl-carrier protein] <=> trans-2,3-Dehydroacyl-[acyl-carrier protein]. (3R)-3-Hydroxyacyl-[acyl-carrier protein] <=> trans-2,3-Dehydroacyl-[acyl-carrier protein] + H2O (R10208, EC 4.2.1.59). Catalysed by 3-hydroxyacyl-[acyl-carrier-protein] dehydratase: fabZ.
  Hexadecanoyl-[acp] + Malonyl-[acyl-carrier protein] => 3-Oxostearoyl-[acp]. Hexadecanoyl-[acp] + Malonyl-[acyl-carrier protein] <=> 3-Oxostearoyl-[acp] + Acyl-carrier protein + CO2 (R07762, EC 2.3.1.179). Catalysed by 3-oxoacyl-[acyl-carrier-protein] synthase II: fabF.
  (3R)-3-Hydroxyoctadecanoyl-[acyl-carrier protein] <=> (2E)-Octadecenoyl-[acp]. (3R)-3-Hydroxyoctadecanoyl-[acyl-carrier protein] <=> (2E)-Octadecenoyl-[acp] + H2O (R07764, EC 2.3.1.-, 4.2.1.-). Catalysed by 3-hydroxyacyl-[acyl-carrier-protein] dehydratase: fabZ.

Modules complete in this genome
  Fatty acid biosynthesis, elongation (M00083)
